# hypomyelinating leukodystrophy 23

Organism: Mus musculus
Source: Rat Genome Database disease ontology annotations
Evidence codes: ISO sequence orthology

A hypomyelinating leukodystrophy characterized by ataxia, deafness, liver dysfunction, and dilated cardiomyopathy that has material basis in homozygous mutation in the RNF220 gene on chromosome 1p34. This disease results in death in the first or second decade of life.

Genes annotated directly (1):
- Rnf220 (ring finger protein 220): ISO from OMIM; ISO from ClinVar PMID:25741868

Identifier: DOID:0070397
Synonyms: HLD23; Hypomyelinating Leukodystrophy 23 with Ataxia, Deafness, Liver Dysfunction, and Dilated Cardiomyopathy
Parent terms: is a autosomal recessive disease; is a hypomyelinating leukodystrophy
